Pathway: Mismatch repair - Chitinophaga pinensis
KEGG pathway cpi03430
Organism: Chitinophaga pinensis (Prokaryotes > Bacteria > Bacteroidota > Chitinophaga)
Derived from the reference map by orthology, which does not show that the pathway is active here.
Class: Genetic Information Processing > Replication and repair

DNA mismatch repair (MMR) is a highly conserved biological pathway that plays a key role in maintaining genomic stability. MMR corrects DNA mismatches generated during DNA replication, thereby preventing mutations from becoming permanent in dividing cells. MMR also suppresses homologous recombination and was recently shown to play a role in DNA damage signaling. Defects in MMR are associated with genome-wide instability, predisposition to certain types of cancer including HNPCC, resistance to certain chemotherapeutic agents, and abnormalities in meiosis and sterility in mammalian systems. The Escherichia coli MMR pathway has been extensively studied and is well characterized. In E. coli, the mismatch-activated MutS-MutL-ATP complex licenses MutH to incise the nearest unmethylated GATC sequence. UvrD and an exonuclease generate a gap. This gap is filled by pol III and DNA ligase. The GATC sites are then methylated by Dam. Several human MMR proteins have been identified based on their homology to E. coli MMR proteins. These include human homologs of MutS and MutL. Although E. coli MutS and MutL proteins are homodimers, human MutS and MutL homologs are heterodimers. The role of hemimethylated dGATC sites as a signal for strand discrimination is not conserved from E. coli to human. Human MMR is presumed to be nick-directed in vivo, and is thought to discriminate daughter and template strands using a strand-specific nick.

Genes
Cpin_1900: DNA mismatch repair protein MutS [K03555]
Cpin_3053: DNA mismatch repair protein MutS domain protein [K03555]
Cpin_2780: DNA mismatch repair protein MutS domain protein [K07456]
Cpin_0821: DNA mismatch repair protein MutL [K03572]
Cpin_0896: UvrD/REP helicase [K03657; EC 5.6.2.4]
Cpin_1021: UvrD/REP helicase [K03657; EC 5.6.2.4]
Cpin_4220: conserved hypothetical protein [K03657; EC 5.6.2.4]
Cpin_7199: Exodeoxyribonuclease VII [K03601; EC 3.1.11.6]
Cpin_7200: Exonuclease VII small subunit [K03602; EC 3.1.11.6]
Cpin_6989: single-stranded-DNA-specific exonuclease RecJ [K07462; EC 3.1.-.-]
Cpin_0936: single-strand binding protein [K03111]
Cpin_6546: single-strand binding protein [K03111]
Cpin_4709: DNA polymerase III, alpha subunit [K02337; EC 2.7.7.7]
Cpin_0616: DNA polymerase III, beta subunit [K02338; EC 2.7.7.7]
Cpin_7084: DNA polymerase III, subunits gamma and tau [K02343; EC 2.7.7.7]
Cpin_6524: DNA polymerase III, delta subunit [K02340; EC 2.7.7.7]
Cpin_0875: DNA polymerase III gamma/tau subunits-like protein [K02341; EC 2.7.7.7]
Cpin_2340: Exonuclease RNase T and DNA polymerase III [K02342; EC 2.7.7.7]
Cpin_5498: DNA polymerase III, epsilon subunit [K02342; EC 2.7.7.7]
Cpin_1066: DNA ligase, NAD-dependent [K01972; EC 6.5.1.2]
